AGORA2 Eubacterium sp 3 1 31: Glycerophospholipid metabolism (part 2 of 2)
Organism: Eubacterium sp 3 1 31
146 reactions and 15 genes.

75. anteisoheptadecanoyl-phosphatidylserine decarboxylase, EC 4.1.1.65
   H+ + Phosphatidylserine (14-methyl-hexadecanoyl, anteiso-C17) => CO2 + Phosphatidylethanolamine (14-methyl-hexadecanoyl, anteiso-C17)  (cytosol)
   MetaNetX MNXR28690

76. isotetradecanoyl-glycerol-3-phosphate O-acyltransferase, EC 2.3.1.15
   Glycerol 3-phosphate + H+ + fa1coa,Iso-C14:0 CoA Isotetradecanoyl-CoA => 1-isotetradecanoyl-sn-glycerol 3-phosphate (12-methyl-tridecanoyl, iso-C14) + CoA  (cytosol)
   Genes: HMPREF0984_RS04695 and unknown gene
   MetaNetX MNXR28664

77. isotetradecanoyl-1-acylglycerol-3-phosphate O-acyltransferase, EC 2.3.1.51
   1-isotetradecanoyl-sn-glycerol 3-phosphate (12-methyl-tridecanoyl, iso-C14) + fa1coa,Iso-C14:0 CoA Isotetradecanoyl-CoA => CoA + H+ + 1,2-diisotetradecanoyl-sn-glycerol 3-phosphate (12-methyl-tridecanoyl, iso-C14)  (cytosol)
   Genes: HMPREF0984_RS01765
   MetaNetX MNXR28673

78. isotetradecanoyl-phosphatidate cytidylyltransferase, EC 2.7.7.41
   CTP + H+ + 1,2-diisotetradecanoyl-sn-glycerol 3-phosphate (12-methyl-tridecanoyl, iso-C14) => CDP-1,2-diisotetradecanoylglycerol (12-methyl-tridecanoyl, iso-C14) + Diphosphate  (cytosol)
   Genes: HMPREF0984_RS05590
   MetaNetX MNXR80503

79. isotetradecanoyl-CDPdiacylglycerolsn-glycerol-3-phosphate 3-phosphatidyltransferase, EC 2.7.8.5
   CDP-1,2-diisotetradecanoylglycerol (12-methyl-tridecanoyl, iso-C14) + Glycerol 3-phosphate => CMP + H+ + Phosphatidylglycerophosphate (12-methyltridecanoyl, iso-C14)  (cytosol)
   Genes: HMPREF0984_RS01920 or HMPREF0984_RS04415
   MetaNetX MNXR28718

80. isopentadecanoyl-glycerol-3-phosphate O-acyltransferase, EC 2.3.1.15
   Glycerol 3-phosphate + H+ + fa3coa,Iso-C15:0 CoA Isopentadecanoyl-CoA => 1-isopentadecanoyl-sn-glycerol 3-phosphate (13-methyl-tetradecanoyl, iso-C15) + CoA  (cytosol)
   Genes: HMPREF0984_RS04695 and unknown gene
   MetaNetX MNXR28665

81. isopentadecanoyl-1-acylglycerol-3-phosphate O-acyltransferase, EC 2.3.1.51
   1-isopentadecanoyl-sn-glycerol 3-phosphate (13-methyl-tetradecanoyl, iso-C15) + fa3coa,Iso-C15:0 CoA Isopentadecanoyl-CoA => CoA + H+ + 1,2-diisopentadecanoyl-sn-glycerol 3-phosphate (13-methyl-tetradecanoyl, iso-C15)  (cytosol)
   Genes: HMPREF0984_RS01765
   MetaNetX MNXR28674

82. isopentadecanoyl-phosphatidate cytidylyltransferase, EC 2.7.7.41
   CTP + H+ + 1,2-diisopentadecanoyl-sn-glycerol 3-phosphate (13-methyl-tetradecanoyl, iso-C15) => CDP-1,2-diisopentadecanoylglycerol (13-methyl-tetradecanoyl, iso-C15) + Diphosphate  (cytosol)
   Genes: HMPREF0984_RS05590
   MetaNetX MNXR80504

83. isopentadecanoyl-CDPdiacylglycerolsn-glycerol-3-phosphate 3-phosphatidyltransferase, EC 2.7.8.5
   CDP-1,2-diisopentadecanoylglycerol (13-methyl-tetradecanoyl, iso-C15) + Glycerol 3-phosphate => CMP + H+ + Phosphatidylglycerophosphate (13-methyltetradecanoyl, iso-C15)  (cytosol)
   Genes: HMPREF0984_RS04415 or HMPREF0984_RS01920
   MetaNetX MNXR28719

84. isohexadecanoyl-glycerol-3-phosphate O-acyltransferase, EC 2.3.1.15
   Glycerol 3-phosphate + H+ + fa6coa,Iso-C16:0 CoA Isohexadecanoyl-CoA => 1-isohexadecanoyl-sn-glycerol 3-phosphate (14-methyl-pentadecanoyl, iso-C16) + CoA  (cytosol)
   Genes: HMPREF0984_RS04695 and unknown gene
   MetaNetX MNXR28667

85. isohexadecanoyl-1-acylglycerol-3-phosphate O-acyltransferase, EC 2.3.1.51
   1-isohexadecanoyl-sn-glycerol 3-phosphate (14-methyl-pentadecanoyl, iso-C16) + fa6coa,Iso-C16:0 CoA Isohexadecanoyl-CoA => CoA + H+ + 1,2-diisohexadecanoyl-sn-glycerol 3-phosphate (14-methyl-pentadecanoyl, iso-C16)  (cytosol)
   Genes: HMPREF0984_RS01765
   MetaNetX MNXR28676

86. isohexadecanoyl-phosphatidate cytidylyltransferase, EC 2.7.7.41
   CTP + H+ + 1,2-diisohexadecanoyl-sn-glycerol 3-phosphate (14-methyl-pentadecanoyl, iso-C16) => CDP-1,2-diisohexadecanoylglycerol (14-methyl-pentadecanoyl, iso-C16) + Diphosphate  (cytosol)
   Genes: HMPREF0984_RS05590
   MetaNetX MNXR80506

87. isohexadecanoyl-CDPdiacylglycerolsn-glycerol-3-phosphate 3-phosphatidyltransferase, EC 2.7.8.5
   CDP-1,2-diisohexadecanoylglycerol (14-methyl-pentadecanoyl, iso-C16) + Glycerol 3-phosphate => CMP + H+ + Phosphatidylglycerophosphate (14-methylpentadecanoyl, iso-C16)  (cytosol)
   Genes: HMPREF0984_RS01920 or HMPREF0984_RS04415
   MetaNetX MNXR28721

88. isoheptadecanoyl-glycerol-3-phosphate O-acyltransferase, EC 2.3.1.15
   Glycerol 3-phosphate + fa11coa, Iso-C17:0 CoA Isoheptadecanoyl-CoA => 1-isoheptadecanoyl-sn-glycerol 3-phosphate (15-methyl-hexadecanoyl, iso-C17) + CoA  (cytosol)
   Genes: HMPREF0984_RS04695 and unknown gene
   MetaNetX MNXR28662

89. isoheptadecanoyl-1-acylglycerol-3-phosphate O-acyltransferase, EC 2.3.1.51
   1-isoheptadecanoyl-sn-glycerol 3-phosphate (15-methyl-hexadecanoyl, iso-C17) + fa11coa, Iso-C17:0 CoA Isoheptadecanoyl-CoA => CoA + 1,2-diisoheptadecanoyl-sn-glycerol 3-phosphate (15-methyl-hexadecanoyl, iso-C17)  (cytosol)
   Genes: HMPREF0984_RS01765
   MetaNetX MNXR28672

90. isoheptadecanoyl-phosphatidate cytidylyltransferase, EC 2.7.7.41
   CTP + H+ + 1,2-diisoheptadecanoyl-sn-glycerol 3-phosphate (15-methyl-hexadecanoyl, iso-C17) => CDP-1,2-diisoheptadecanoylglycerol (15-methyl-hexadecanoyl, iso-C17) + Diphosphate  (cytosol)
   Genes: HMPREF0984_RS05590
   MetaNetX MNXR80501

91. isoheptadecanoyl-CDPdiacylglycerolsn-glycerol-3-phosphate 3-phosphatidyltransferase, EC 2.7.8.5
   CDP-1,2-diisoheptadecanoylglycerol (15-methyl-hexadecanoyl, iso-C17) + Glycerol 3-phosphate => CMP + H+ + Phosphatidylglycerophosphate (15-methyl-hexadecanoyl, iso-C17)  (cytosol)
   Genes: HMPREF0984_RS04415 or HMPREF0984_RS01920
   MetaNetX MNXR28716

92. isoheptadecanoyl-Phosphatidylglycerophosphate phosphohydrolase, EC 3.1.3.27
   H2O + Phosphatidylglycerophosphate (15-methyl-hexadecanoyl, iso-C17) => Phosphatidylglycerol (15-methyl-hexadecanoyl, iso-C17) + phosphate  (cytosol)
   MetaNetX MNXR28722

93. isoheptadecanoyl-CDPdiacylglycerol-serine O-phosphatidyltransferase, EC 2.7.8.8
   CDP-1,2-diisoheptadecanoylglycerol (15-methyl-hexadecanoyl, iso-C17) + L-serine => CMP + H+ + Phosphatidylserine (15-methyl-hexadecanoyl, iso-C17)  (cytosol)
   MetaNetX MNXR28683

94. isoheptadecanoyl-phosphatidylserine decarboxylase, EC 4.1.1.65
   H+ + Phosphatidylserine (15-methyl-hexadecanoyl, iso-C17) => CO2 + Phosphatidylethanolamine (15-methyl-hexadecanoyl, iso-C17)  (cytosol)
   MetaNetX MNXR28689

95. glycerol-3-phosphate cytidylyltransferase, EC 2.7.7.39
   CTP + Glycerol 3-phosphate + H+ => CDPglycerol + Diphosphate  (cytosol)
   MetaNetX MNXR99874

96. glycerol-3-phosphate dehydrogenase (NADP), EC 1.1.1.94
   Glycerol 3-phosphate + NADP+ => Dihydroxyacetone phosphate + H+ + NADPH  (cytosol)
   Genes: HMPREF0984_RS05080
   Rhea 11099; KEGG R00844; MetaNetX MNXR99877

97. Phosphatidylserine syntase (n-C18:0), EC 2.7.8.8
   CDP-1,2-dioctadecanoylglycerol + L-serine => CMP + H+ + phosphatidylserine (dioctadecanoyl, n-C18:0)  (cytosol)
   MetaNetX MNXR69817

98. Phosphatidylserine decarboxylase (n-C18:0), EC 4.1.1.65
   H+ + phosphatidylserine (dioctadecanoyl, n-C18:0) => CO2 + phosphatidylethanolamine (dioctadecanoyl, n-C18:0)  (cytosol)
   MetaNetX MNXR69806

99. diacylglycerol kinase (n-C12:0), EC 2.7.1.107
   1,2-Diacyl-sn-glycerol (didodecanoyl, n-C12:0) + ATP => ADP + H+ + 1,2-didodecanoyl-sn-glycerol 3-phosphate  (cytosol)
   Genes: HMPREF0984_RS04915
   MetaNetX MNXR94179

100. diacylglycerol kinase (n-C14:0), EC 2.7.1.107
   1,2-Diacyl-sn-glycerol (ditetradecanoyl, n-C14:0) + ATP => ADP + H+ + 1,2-ditetradecanoyl-sn-glycerol 3-phosphate  (cytosol)
   Genes: HMPREF0984_RS04915
   MetaNetX MNXR94180

101. diacylglycerol kinase (n-C14:1), EC 2.7.1.107
   1,2-Diacyl-sn-glycerol (ditetradec-7-enoyl, n-C14:1) + ATP => ADP + H+ + 1,2-ditetradec-7-enoyl-sn-glycerol 3-phosphate  (cytosol)
   Genes: HMPREF0984_RS04915
   MetaNetX MNXR94181

102. diacylglycerol kinase (n-C16:0), EC 2.7.1.107
   1,2-Diacyl-sn-glycerol (dihexadecanoyl, n-C16:0) + ATP => ADP + H+ + 1,2-dihexadecanoyl-sn-glycerol 3-phosphate  (cytosol)
   Genes: HMPREF0984_RS04915
   MetaNetX MNXR82117

103. diacylglycerol kinase (n-C16:1), EC 2.7.1.107
   1,2-Diacyl-sn-glycerol (dihexadec-9-enoyl, n-C16:1) + ATP => ADP + H+ + 1,2-dihexadec-9-enoyl-sn-glycerol 3-phosphate  (cytosol)
   Genes: HMPREF0984_RS04915
   MetaNetX MNXR94182

104. diacylglycerol kinase (n-C18:0), EC 2.7.1.107
   1,2-Diacyl-sn-glycerol (dioctadecanoyl, n-C18:0) + ATP => ADP + H+ + 1,2-dioctadecanoyl-sn-glycerol 3-phosphate  (cytosol)
   Genes: HMPREF0984_RS04915
   MetaNetX MNXR94183

105. diacylglycerol kinase (n-C18:1), EC 2.7.1.107
   1,2-Diacyl-sn-glycerol (dioctadec-11-enoyl, n-C18:1) + ATP => ADP + H+ + 1,2-dioctadec-11-enoyl-sn-glycerol 3-phosphate  (cytosol)
   Genes: HMPREF0984_RS04915
   MetaNetX MNXR94184

106. anteisoheptadecanoyl-Diacylglycerol kinase, EC 2.7.1.107
   1,2-Dianteisoheptadecanoyl-sn-glycerol + ATP => ADP + H+ + 1,2-dianteisoheptadecanoyl-sn-glycerol 3-phosphate (14-methyl-hexadecanoyl, anteiso-C17)  (cytosol)
   Genes: HMPREF0984_RS04915
   MetaNetX MNXR28711

107. anteisopentadecanoyl-Diacylglycerol kinase, EC 2.7.1.107
   1,2-Dianteisopentadecanoyl-sn-glycerol + ATP => ADP + H+ + 1,2-dianteisopentadecanoyl-sn-glycerol 3-phosphate (12-methyl-tetradecanoyl, anteiso-C15)  (cytosol)
   Genes: HMPREF0984_RS04915
   MetaNetX MNXR28714

108. isoheptadecanoyl-Diacylglycerol kinase, EC 2.7.1.107
   1,2-Diisoheptadecanoyl-sn-glycerol + ATP => ADP + H+ + 1,2-diisoheptadecanoyl-sn-glycerol 3-phosphate (15-methyl-hexadecanoyl, iso-C17)  (cytosol)
   Genes: HMPREF0984_RS04915
   MetaNetX MNXR28710

109. isohexadecanoyl-Diacylglycerol kinase, EC 2.7.1.107
   1,2-Diisohexadecanoyl-sn-glycerol + ATP => ADP + H+ + 1,2-diisohexadecanoyl-sn-glycerol 3-phosphate (14-methyl-pentadecanoyl, iso-C16)  (cytosol)
   Genes: HMPREF0984_RS04915
   MetaNetX MNXR28715

110. isopentadecanoyl-Diacylglycerol kinase, EC 2.7.1.107
   1,2-Diisopentadecanoyl-sn-glycerol + ATP => ADP + H+ + 1,2-diisopentadecanoyl-sn-glycerol 3-phosphate (13-methyl-tetradecanoyl, iso-C15)  (cytosol)
   Genes: HMPREF0984_RS04915
   MetaNetX MNXR28713

111. isotetradecanoyl-Diacylglycerol kinase, EC 2.7.1.107
   1,2-Diisotetradecanoyl-sn-glycerol + ATP => ADP + H+ + 1,2-diisotetradecanoyl-sn-glycerol 3-phosphate (12-methyl-tridecanoyl, iso-C14)  (cytosol)
   Genes: HMPREF0984_RS04915
   MetaNetX MNXR28712

112. Lysophospholipase L1 (2-acylglycerophosphoethanolamine, n-C12:0), EC 3.1.1.5
   1-Acyl-sn-glycero-3-phosphoethanolamine (n-C12:0) + H2O => laurate + sn-Glycero-3-phosphoethanolamine + H+  (cytosol)
   Genes: HMPREF0984_RS04570
   MetaNetX MNXR94194

113. Lysophospholipase L1 (2-acylglycerophosphoethanolamine, n-C14:0), EC 3.1.1.5
   1-Acyl-sn-glycero-3-phosphoethanolamine (n-C14:0) + H2O => sn-Glycero-3-phosphoethanolamine + H+ + tetradecanoate (n-C14:0)  (cytosol)
   Genes: HMPREF0984_RS04570
   MetaNetX MNXR3277

114. Lysophospholipase L1 (2-acylglycerophosphoethanolamine, n-C14:1), EC 3.1.1.5
   1-Acyl-sn-glycero-3-phosphoethanolamine (n-C14:1) + H2O => sn-Glycero-3-phosphoethanolamine + H+ + tetradecenoate (n-C14:1)  (cytosol)
   Genes: HMPREF0984_RS04570
   MetaNetX MNXR94195

115. Lysophospholipase L1 (2-acylglycerophosphoethanolamine, n-C16:0), EC 3.1.1.5
   1-Acyl-sn-glycero-3-phosphoethanolamine (n-C16:0) + H2O => sn-Glycero-3-phosphoethanolamine + H+ + Hexadecanoate (n-C16:0)  (cytosol)
   Genes: HMPREF0984_RS04570
   MetaNetX MNXR3279

116. Lysophospholipase L1 (2-acylglycerophosphoethanolamine, n-C16:1), EC 3.1.1.5
   1-Acyl-sn-glycero-3-phosphoethanolamine (n-C16:1) + H2O => sn-Glycero-3-phosphoethanolamine + H+ + Hexadecenoate (n-C16:1)  (cytosol)
   Genes: HMPREF0984_RS04570
   MetaNetX MNXR94196

117. Lysophospholipase L1 (2-acylglycerophosphoethanolamine, n-C18:0), EC 3.1.1.5
   1-Acyl-sn-glycero-3-phosphoethanolamine (n-C18:0) + H2O => sn-Glycero-3-phosphoethanolamine + H+ + octadecanoate (n-C18:0)  (cytosol)
   Genes: HMPREF0984_RS04570
   MetaNetX MNXR80382

118. Lysophospholipase L1 (2-acylglycerophosphoethanolamine, n-C18:1), EC 3.1.1.5
   1-Acyl-sn-glycero-3-phosphoethanolamine (n-C18:1) + H2O => sn-Glycero-3-phosphoethanolamine + H+ + octadecenoate (n-C18:1)  (cytosol)
   Genes: HMPREF0984_RS04570
   MetaNetX MNXR80383

119. Lysophospholipase L1 (2-acylglycerophosphoglycerol, n-C12:0), EC 3.1.1.5
   1-Acyl-sn-glycero-3-phosphoglycerol (n-C12:0) + H2O => laurate + Glycerophosphoglycerol + H+  (cytosol)
   Genes: HMPREF0984_RS04570
   MetaNetX MNXR94197

120. Lysophospholipase L1 (2-acylglycerophosphoglycerol, n-C14:0), EC 3.1.1.5
   1-Acyl-sn-glycero-3-phosphoglycerol (n-C14:0) + H2O => Glycerophosphoglycerol + H+ + tetradecanoate (n-C14:0)  (cytosol)
   Genes: HMPREF0984_RS04570
   MetaNetX MNXR94198

121. Lysophospholipase L1 (2-acylglycerophosphoglycerol, n-C14:1), EC 3.1.1.5
   1-Acyl-sn-glycero-3-phosphoglycerol (n-C14:1) + H2O => Glycerophosphoglycerol + H+ + tetradecenoate (n-C14:1)  (cytosol)
   Genes: HMPREF0984_RS04570
   MetaNetX MNXR94199

122. Lysophospholipase L1 (2-acylglycerophosphoglycerol, n-C16:0), EC 3.1.1.5
   1-Acyl-sn-glycero-3-phosphoglycerol (n-C16:0) + H2O => Glycerophosphoglycerol + H+ + Hexadecanoate (n-C16:0)  (cytosol)
   Genes: HMPREF0984_RS04570
   MetaNetX MNXR94200

123. Lysophospholipase L1 (2-acylglycerophosphoglycerol, n-C16:1), EC 3.1.1.5
   1-Acyl-sn-glycero-3-phosphoglycerol (n-C16:1) + H2O => Glycerophosphoglycerol + H+ + Hexadecenoate (n-C16:1)  (cytosol)
   Genes: HMPREF0984_RS04570
   MetaNetX MNXR94201

124. Lysophospholipase L1 (2-acylglycerophosphoglycerol, n-C18:0), EC 3.1.1.5
   1-Acyl-sn-glycero-3-phosphoglycerol (n-C18:0) + H2O => Glycerophosphoglycerol + H+ + octadecanoate (n-C18:0)  (cytosol)
   Genes: HMPREF0984_RS04570
   MetaNetX MNXR94202

125. Lysophospholipase L1 (2-acylglycerophosphoglycerol, n-C18:1), EC 3.1.1.5
   1-Acyl-sn-glycero-3-phosphoglycerol (n-C18:1) + H2O => Glycerophosphoglycerol + H+ + octadecenoate (n-C18:1)  (cytosol)
   Genes: HMPREF0984_RS04570
   MetaNetX MNXR69346

126. Lysophospholipase L2 (2-acylglycerophosphotidate, n-C12:0), EC 3.1.1.5
   2-dodecanoyl-sn-glycerol 3-phosphate + H2O => laurate + Glycerol 3-phosphate + 2 H+  (cytosol)
   Genes: HMPREF0984_RS04570
   MetaNetX MNXR69347

127. Lysophospholipase L2 (2-acylglycerophosphotidate, n-C14:0), EC 3.1.1.5
   2-tetradecanoyl-sn-glycerol 3-phosphate + H2O => Glycerol 3-phosphate + 2 H+ + tetradecanoate (n-C14:0)  (cytosol)
   Genes: HMPREF0984_RS04570
   MetaNetX MNXR69348

128. Lysophospholipase L2 (2-acylglycerophosphotidate, n-C14:1), EC 3.1.1.5
   2-tetradec-7-enoyl-sn-glycerol 3-phosphate + H2O => Glycerol 3-phosphate + 2 H+ + tetradecenoate (n-C14:1)  (cytosol)
   Genes: HMPREF0984_RS04570
   MetaNetX MNXR69349

129. Lysophospholipase L2 (2-acylglycerophosphotidate, n-C16:0), EC 3.1.1.5
   2-hexadecanoyl-sn-glycerol 3-phosphate + H2O => Glycerol 3-phosphate + 2 H+ + Hexadecanoate (n-C16:0)  (cytosol)
   Genes: HMPREF0984_RS04570
   MetaNetX MNXR83224

130. Lysophospholipase L2 (2-acylglycerophosphotidate, n-C16:1), EC 3.1.1.5
   2-hexadec-9-enoyl-sn-glycerol 3-phosphate + H2O => Glycerol 3-phosphate + 2 H+ + Hexadecenoate (n-C16:1)  (cytosol)
   Genes: HMPREF0984_RS04570
   MetaNetX MNXR80385

131. Lysophospholipase L2 (2-acylglycerophosphotidate, n-C18:0), EC 3.1.1.5
   2-octadecanoyl-sn-glycerol 3-phosphate + H2O => Glycerol 3-phosphate + 2 H+ + octadecanoate (n-C18:0)  (cytosol)
   Genes: HMPREF0984_RS04570
   MetaNetX MNXR83225

132. Lysophospholipase L2 (2-acylglycerophosphotidate, n-C18:1), EC 3.1.1.5
   2-octadec-11-enoyl-sn-glycerol 3-phosphate + H2O => Glycerol 3-phosphate + 2 H+ + octadecenoate (n-C18:1)  (cytosol)
   Genes: HMPREF0984_RS04570
   MetaNetX MNXR69352

133. Lysophospholipase L2 (2-acylglycerophosphoethanolamine, n-C12:0), EC 3.1.1.5
   2-Acyl-sn-glycero-3-phosphoethanolamine (n-C12:0) + H2O => laurate + sn-Glycero-3-phosphoethanolamine + H+  (cytosol)
   Genes: HMPREF0984_RS04570
   MetaNetX MNXR94217

134. Lysophospholipase L2 (2-acylglycerophosphoethanolamine, n-C14:0), EC 3.1.1.5
   2-Acyl-sn-glycero-3-phosphoethanolamine (n-C14:0) + H2O => sn-Glycero-3-phosphoethanolamine + H+ + tetradecanoate (n-C14:0)  (cytosol)
   Genes: HMPREF0984_RS04570
   MetaNetX MNXR3312

135. Lysophospholipase L2 (2-acylglycerophosphoethanolamine, n-C14:1), EC 3.1.1.5
   2-Acyl-sn-glycero-3-phosphoethanolamine (n-C14:1) + H2O => sn-Glycero-3-phosphoethanolamine + H+ + tetradecenoate (n-C14:1)  (cytosol)
   Genes: HMPREF0984_RS04570
   MetaNetX MNXR94218

136. Lysophospholipase L2 (2-acylglycerophosphoethanolamine, n-C16:0), EC 3.1.1.5
   2-Acyl-sn-glycero-3-phosphoethanolamine (n-C16:0) + H2O => sn-Glycero-3-phosphoethanolamine + H+ + Hexadecanoate (n-C16:0)  (cytosol)
   Genes: HMPREF0984_RS04570
   MetaNetX MNXR69370

137. Lysophospholipase L2 (2-acylglycerophosphoethanolamine, n-C16:1), EC 3.1.1.5
   2-Acyl-sn-glycero-3-phosphoethanolamine (n-C16:1) + H2O => sn-Glycero-3-phosphoethanolamine + H+ + Hexadecenoate (n-C16:1)  (cytosol)
   Genes: HMPREF0984_RS04570
   MetaNetX MNXR94219

138. Lysophospholipase L2 (2-acylglycerophosphoethanolamine, n-C18:0), EC 3.1.1.5
   2-Acyl-sn-glycero-3-phosphoethanolamine (n-C18:0) + H2O => sn-Glycero-3-phosphoethanolamine + H+ + octadecanoate (n-C18:0)  (cytosol)
   Genes: HMPREF0984_RS04570
   MetaNetX MNXR69371

139. Lysophospholipase L2 (2-acylglycerophosphoethanolamine, n-C18:1), EC 3.1.1.5
   2-Acyl-sn-glycero-3-phosphoethanolamine (n-C18:1) + H2O => sn-Glycero-3-phosphoethanolamine + H+ + octadecenoate (n-C18:1)  (cytosol)
   Genes: HMPREF0984_RS04570
   MetaNetX MNXR94220

140. Lysophospholipase L2 (2-acylglycerophosphoglycerol, n-C12:0), EC 3.1.1.5
   2-Acyl-sn-glycero-3-phosphoglycerol (n-C12:0) + H2O => laurate + Glycerophosphoglycerol + H+  (cytosol)
   Genes: HMPREF0984_RS04570
   MetaNetX MNXR94221

141. Lysophospholipase L2 (2-acylglycerophosphoglycerol, n-C14:0), EC 3.1.1.5
   2-Acyl-sn-glycero-3-phosphoglycerol (n-C14:0) + H2O => Glycerophosphoglycerol + H+ + tetradecanoate (n-C14:0)  (cytosol)
   Genes: HMPREF0984_RS04570
   MetaNetX MNXR94222

142. Lysophospholipase L2 (2-acylglycerophosphoglycerol, n-C14:1), EC 3.1.1.5
   2-Acyl-sn-glycero-3-phosphoglycerol (n-C14:1) + H2O => Glycerophosphoglycerol + H+ + tetradecenoate (n-C14:1)  (cytosol)
   Genes: HMPREF0984_RS04570
   MetaNetX MNXR94223

143. Lysophospholipase L2 (2-acylglycerophosphoglycerol, n-C16:0), EC 3.1.1.5
   2-Acyl-sn-glycero-3-phosphoglycerol (n-C16:0) + H2O => Glycerophosphoglycerol + H+ + Hexadecanoate (n-C16:0)  (cytosol)
   Genes: HMPREF0984_RS04570
   MetaNetX MNXR94224

144. Lysophospholipase L2 (2-acylglycerophosphoglycerol, n-C16:1), EC 3.1.1.5
   2-Acyl-sn-glycero-3-phosphoglycerol (n-C16:1) + H2O => Glycerophosphoglycerol + H+ + Hexadecenoate (n-C16:1)  (cytosol)
   Genes: HMPREF0984_RS04570
   MetaNetX MNXR94225

145. Lysophospholipase L2 (2-acylglycerophosphoglycerol, n-C18:0), EC 3.1.1.5
   2-Acyl-sn-glycero-3-phosphoglycerol (n-C18:0) + H2O => Glycerophosphoglycerol + H+ + octadecanoate (n-C18:0)  (cytosol)
   Genes: HMPREF0984_RS04570
   MetaNetX MNXR94226

146. Lysophospholipase L2 (2-acylglycerophosphoglycerol, n-C18:1), EC 3.1.1.5
   2-Acyl-sn-glycero-3-phosphoglycerol (n-C18:1) + H2O => Glycerophosphoglycerol + H+ + octadecenoate (n-C18:1)  (cytosol)
   Genes: HMPREF0984_RS04570
   MetaNetX MNXR94227